Pentose phosphate pathway in Streptomyces klenkii

Class: Carbohydrate degradation. Proteins placed by automatic annotation (unreviewed entries).

Sub-pathway: D-glyceraldehyde 3-phosphate and beta-D-fructose 6-phosphate from D-ribose 5-phosphate and D-xylulose 5-phosphate (non-oxidative stage)
Step 2 of 3: transaldolase (EC 2.2.1.2). Genes: tal (D7231_15095, A0A3B0BJJ3), tal (D7231_15070, A0A3B0BLT1), tal (D7231_11965, A0A3B0BQG1), tal (D7231_07255, A0A3B0BS54)
  D-sedoheptulose 7-phosphate + D-glyceraldehyde 3-phosphate = D-erythrose 4-phosphate + beta-D-fructose 6-phosphate [RHEA:17053]

Sub-pathway: D-ribulose 5-phosphate from D-glucose 6-phosphate (oxidative stage)
Step 1 of 3: glucose-6-phosphate dehydrogenase (NADP(+)) (EC 1.1.1.49); glucose-6-phosphate dehydrogenase [NAD(P)(+)] (EC 1.1.1.363). Genes: zwf (D7231_07260, A0A3B0BPI6)
  D-glucose 6-phosphate + NADP(+) = 6-phospho-D-glucono-1,5-lactone + NADPH + H(+) [RHEA:15841]
Step 2 of 3: 6-phosphogluconolactonase (EC 3.1.1.31). Genes: pgl (D7231_07270, A0A3B0BT72)
  6-phospho-D-glucono-1,5-lactone + H2O = 6-phospho-D-gluconate + H(+) [RHEA:12556]
Step 3 of 3: phosphogluconate dehydrogenase (NADP(+)-dependent, decarboxylating) (EC 1.1.1.44). Genes: gndA (D7231_25955, A0A3B0AYY4)
  6-phospho-D-gluconate + NADP(+) = D-ribulose 5-phosphate + CO2 + NADPH [RHEA:10116]
